A KEGG organism pathway
Organism: Alexandromys fortis (reed vole) (Eukaryotes > Animals > Mammals > Rodents)
Derived from the reference map by orthology, which does not show that the pathway is active here.

Interactions and regulation (reference wiring, genes placed by orthology):
- Key: -> activation, -| inhibition, => induced expression, =| repressed expression, --- binding, -+- dissociation, ..> indirect effect, -/- lost interaction, ... state change.
- Sp1 --- Zbtb17
- Cebpa => Per2
- Lyl1 --- Tcf3
- Spi1 => Cd14; Itgam; Fcgr1a
- Rxra/Rxrb/Rxrg --- Pparg
- Nfkbiz --- Nfkb1/Rela

Genes:
- Hpgd (126505093): 15-hydroxyprostaglandin dehydrogenase [NAD(+)] [K00069; EC 1.1.1.141]
- Fut8 (126511470): alpha-(1,6)-fucosyltransferase [K00717; EC 2.4.1.68]
- 126489243: neutrophil elastase isoform X1 [K01327; EC 3.4.21.37]
- Plat (126504478): tissue-type plasminogen activator isoform X1 [K01343; EC 3.4.21.68]
- Plau (126491396): LOW QUALITY PROTEIN: urokinase-type plasminogen activator [K01348; EC 3.4.21.73]
- 126492597: granzyme B-like [K01353; EC 3.4.21.79]
- 126492601: granzyme B(G,H)-like isoform X1 [K01353; EC 3.4.21.79]
- 126492609: granzyme C-like [K01353; EC 3.4.21.79]
- 126496582: granzyme B(G,H)-like [K01353; EC 3.4.21.79]
- 126493288: LOW QUALITY PROTEIN: stromelysin-1-like [K01394; EC 3.4.24.17]
- Mmp9 (126506880): matrix metalloproteinase-9 isoform X1 [K01403; EC 3.4.24.35]
- Wnt16 (126503971): protein Wnt-16 [K01558]
- Bax (126488161): apoptosis regulator BAX [K02159]
- Bcl2a1 (126510660): hematopoietic Bcl-2-related protein A1 [K02162]
- Cdk9 (126509408): cyclin-dependent kinase 9 [K02211; EC 2.7.11.22, 2.7.11.23]
- Nfkb1 (126502367): nuclear factor NF-kappa-B p105 subunit [K02580]
- Ngfr (126510451): tumor necrosis factor receptor superfamily member 16 [K02583]
- Per2 (126514246): period circadian protein 2 [K02633]
- Cd40 (126507111): tumor necrosis factor receptor superfamily member 5 [K03160]
- Traf1 (126513423): TNF receptor-associated factor 1 [K03172]
- Ntrk1 (126486514): high affinity nerve growth factor receptor [K03176; EC 2.7.10.1]
- Etv6 (126489155): transcription factor ETV6 [K03211]
- Polk (126508481): DNA polymerase kappa [K03511; EC 2.7.7.7]
- Pdgfa (126514366): platelet-derived growth factor subunit A isoform X1 [K04359]
- Elk4 (126505010): ETS domain-containing protein Elk-4 isoform X1 [K04376]
- Myc (126503554): myc proto-oncogene protein [K04377]
- Il1r2 (126496982): interleukin-1 receptor type 2 isoform X1 [K04387]
- Tgfbr2 (126491130): TGF-beta receptor type-2 isoform X1 [K04388; EC 2.7.11.30]
- Cd14 (126493390): monocyte differentiation antigen CD14 [K04391]
- Gadd45b (126489353): growth arrest and DNA-damage-inducible protein [K04402]
- Gadd45a (126493354): growth arrest and DNA-damage-inducible protein [K04402]
- Gadd45g (126503041): growth arrest and DNA-damage-inducible protein [K04402]
- Tp53 (126513928): cellular tumor antigen p53 isoform X1 [K04451]
- Ddit3 (126514795): DNA damage-inducible transcript 3 protein [K04452]
- Max (126508433): protein max isoform X1 [K04453]
- Mef2c (126507720): myocyte-specific enhancer factor 2C isoform X1 [K04454]
- Bcl2l1 (126506891): Bcl-2-like 1 (apoptosis regulator Bcl-X) [K04570]
- Ncor1 (126514638): nuclear receptor co-repressor 1 [K04650]
- Smad1 (126513249): mothers against decapentaplegic homolog 1 [K04676]
- Sp1 (126491183): transcription factor Sp1 isoform X1 [K04684]
- Atm (126486910): serine-protein kinase ATM isoform X1 [K04728; EC 2.7.11.1]
- Rela (126498562): transcription factor p65 isoform X1 [K04735]
- Il2rb (126515825): interleukin-2 receptor subunit beta [K05069]
- Igf1r (126505922): insulin-like growth factor 1 receptor [K05087; EC 2.7.10.1]
- Csf1r (126511027): macrophage colony-stimulating factor 1 receptor isoform X1 [K05090; EC 2.7.10.1]
- Flt3 (126513533): receptor-type tyrosine-protein kinase FLT3 [K05092; EC 2.7.10.1]
- Flt1 (126513474): vascular endothelial growth factor receptor 1 isoform X1 [K05096; EC 2.7.10.1]
- Met (126503908): hepatocyte growth factor receptor [K05099; EC 2.7.10.1]
- Gria3 (126486565): glutamate receptor 3 [K05199]
- Il6 (126491159): interleukin-6 [K05405]
- Cd86 (126488737): T-lymphocyte activation antigen CD86 isoform X1 [K05413]
- Csf2 (126510957): granulocyte-macrophage colony-stimulating factor [K05427]
- Igf1 (126503857): insulin-like growth factor I isoform X1 [K05459]
- Ptk2 (126503359): focal adhesion kinase 1 isoform X1 [K05725; EC 2.7.10.2]
- Ptcra (126488898): pre T-cell antigen receptor alpha [K06056]
- Hdac2 (126499016): histone deacetylase 2 [K06067; EC 3.5.1.98]
- Hdac1 (126507378): histone deacetylase 1 isoform X1 [K06067; EC 3.5.1.98]
- 126513557: histone deacetylase 1-like [K06067; EC 3.5.1.98]
- Itgam (126515976): integrin alpha-M isoform X1 [K06461]
- Fcgr1a (126490040): high affinity immunoglobulin gamma Fc receptor I isoform X1 [K06498]
- Prom1 (126506468): prominin 1 [K06532]
- Tspan7 (126505927): tetraspanin-7 [K06571]
- Itgb7 (126493610): integrin beta 7 [K06590]
- Cdkn2c (126497939): cyclin-dependent kinase inhibitor 2C [K06622]
- Cdkn1b (126489198): cyclin-dependent kinase inhibitor 1B [K06624]
- Cdkn1a (126502125): cyclin-dependent kinase inhibitor 1A [K06625]
- Mdm2 (126515657): E3 ubiquitin-protein ligase Mdm2 isoform X1 [K06643; EC 2.3.2.27]
- Foxo1 (126499179): forkhead box protein O1 [K07201]
- Hhex (126511862): hematopoietically-expressed homeobox protein HHEX [K08024]
- Runx1 (126515255): runt-related transcription factor 1 isoform X1 [K08367]
- Rxra (126509214): LOW QUALITY PROTEIN: retinoic acid receptor RXR-alpha [K08524]
- Rxrb (126499653): retinoic acid receptor RXR-beta isoform X1 [K08525]
- Rxrg (126511271): retinoic acid receptor RXR-gamma isoform X1 [K08526]
- Rara (126510185): retinoic acid receptor alpha isoform X1 [K08527]
- Pparg (126505512): peroxisome proliferator-activated receptor gamma isoform X1 [K08530]
- Nr4a3 (126509895): nuclear receptor subfamily 4 group A member 3 [K08559]
- Cdk14 (126500080): cyclin-dependent kinase 14 isoform X1 [K08821; EC 2.7.11.22]
- Bmp2k (126506220): BMP-2-inducible protein kinase isoform X1 [K08854; EC 2.7.11.1]
- Maf (126502666): transcription factor Maf isoform X1 [K09035]
- Atf1 (126488745): cyclic AMP-dependent transcription factor ATF-1 [K09053]
- Cebpa (126486797): CCAAT/enhancer-binding protein alpha [K09055]
- Tcf3 (126489250): transcription factor E2-alpha isoform X1 [K09063]
- Tfe3 (126512816): transcription factor E3 isoform X1 [K09105]
- Mycn (126501371): N-myc proto-oncogene protein [K09109]
- Kmt2a (126510029): histone-lysine N-methyltransferase 2A isoform X1 [K09186; EC 2.1.1.354]
- Wt1 (126504585): Wilms tumor protein isoform X1 [K09234]
- Rel (126500705): proto-oncogene c-Rel isoform X1 [K09254]
- Runx2 (126486857): runt-related transcription factor 2 isoform X1 [K09278]
- Hmga2 (126515679): high mobility group protein HMGI-C isoform X1 [K09283]
- Pax8 (126500222): paired box protein Pax-8 isoform X1 [K09293]
- Zeb1 (126507791): zinc finger E-box-binding homeobox 1 isoform X1 [K09299]
- Tlx1 (126505828): T-cell leukemia homeobox protein 1 [K09340]
- Pbx1 (126511268): pre-B-cell leukemia transcription factor 1 isoform X1 [K09355]
- Pax7 (126506962): paired box protein Pax-7 isoform X1 [K09381]
- Pax3 (126512984): paired box protein Pax-3 isoform X1 [K09381]
- Pax5 (126509795): paired box protein Pax-5 [K09383]
- Etv1 (126511535): ETS translocation variant 1 [K09431]
- Erg (126513596): transcriptional regulator ERG isoform X1 [K09435]
- Fli1 (126487328): Friend leukemia integration 1 transcription factor [K09436]
- Fev (126492950): LOW QUALITY PROTEIN: protein FEV [K09437]
- Spi1 (126489773): transcription factor PU.1 [K09438]
- 126495765: LOW QUALITY PROTEIN: microphthalmia-associated transcription factor-like [K09455]
- Mitf (126506083): microphthalmia-associated transcription factor isoform X1 [K09455]
- Tmprss2 (126513582): transmembrane protease serine 2 isoform X1 [K09633; EC 3.4.21.122]
- Cebpb (126487409): CCAAT/enhancer-binding protein beta [K10048]
- Cebpe (126490929): CCAAT/enhancer-binding protein epsilon [K10051]
- Runx1t1 (126516133): CBFA2/RNUX1 translocation partner 1 [K10053]
- Pml (126507457): protein PML isoform X1 [K10054; EC 2.3.2.-]
- Zbtb16 (126509974): zinc finger and BTB domain-containing protein 16 [K10055]
- Jup (126510404): junction plakoglobin [K10056]
- Igfbp3 (126500794): insulin-like growth factor-binding protein 3 [K10138]
- Ddb2 (126489766): DNA damage-binding protein 2 isoform X1 [K10140]
- Ccnd2 (126488490): G1/S-specific cyclin-D2 [K10151]
- Zbtb17 (126509588): zinc finger and BTB domain-containing protein 17 isoform X1 [K10500]
- 126493857: T cell receptor alpha chain V region [K10784]
- Mpo (126510373): myeloperoxidase [K10789; EC 1.11.2.2]
- 126490035: histone H3 [K11253]
- 126494315: histone H3.3A-like [K11253]
- 126501791: histone H3.1 [K11253]
- 126512808: histone H3.3A-like [K11253]
- Nsd2 (126500698): histone-lysine N-methyltransferase NSD2 isoform X1 [K11424; EC 2.1.1.357]
- Dot1l (126489209): histone-lysine N-methyltransferase, H3 lysine-79 specific isoform X1 [K11427; EC 2.1.1.360]
- Kdm6a (126512864): lysine-specific demethylase 6A isoform X1 [K11447; EC 1.14.11.68]
- Jmjd1c (126501784): jumonji domain-containing protein 1C [K11449; EC 1.14.11.-]
- Bmi1 (126507873): polycomb group RING finger protein 4 [K11459]
- Ddx5 (126514972): probable ATP-dependent RNA helicase DDX5 [K12823; EC 5.6.2.7]
- Fus (126515932): RNA-binding protein FUS isoform X1 [K13098]
- Prcc (126516152): proline-rich protein PRCC [K13105]
- Ewsr1 (126500998): RNA-binding protein EWS isoform X1 [K13209]
- Bak1 (126499837): Bcl-2 homologous antagonist/killer [K14021]
- Nfkbiz (126488717): NF-kappa-B inhibitor zeta isoform X1 [K14242]
- Taf15 (126494812): transcription initiation factor TFIID subunit 15 [K14651]
- Men1 (126498237): menin [K14970]
- Mllt1 (126490354): protein ENL [K15187]
- Mllt3 (126510696): protein AF-9 isoform X1 [K15187]
- Ccnt1 (126493767): cyclin-T1 isoform X1 [K15188]
- 126504120: LOW QUALITY PROTEIN: cyclin-T1-like [K15188]
- Ccnt2 (126513203): cyclin-T2 isoform X1 [K15188]
- Slc45a3 (126505022): solute carrier family 45, member 3 [K15379]
- Arnt2 (126508689): aryl hydrocarbon receptor nuclear translocator 2 isoform X1 [K15589]
- Etv4 (126510117): ETS translocation variant 4 isoform X1 [K15592]
- Etv5 (126504320): ETS translocation variant 5 isoform X1 [K15593]
- Lyl1 (126487795): protein lyl-1 [K15604]
- Klf3 (126506332): Krueppel-like factor 3 [K15605]
- Tlx3 (126494900): T-cell leukemia homeobox protein 3 [K15607]
- Pbx3 (126513353): pre-B-cell leukemia transcription factor 3 isoform X1 [K15610]
- Lmo2 (126504688): rhombotin-2 [K15612]
- Meis1 (126500803): homeobox protein Meis1 isoform X1 [K15613]
- 126508374: homeobox protein SIX1 [K15614]
- Six4 (126508466): homeobox protein SIX4 isoform X1 [K15615]
- Eya1 (126501468): eyes absent homolog 1 isoform X1 [K15616; EC 3.1.3.48]
- Ldb1 (126503859): LIM domain-binding protein 1 [K15617]
- Bcl6 (126512292): B-cell lymphoma 6 protein [K15618]
- Spint1 (126495203): Kunitz-type protease inhibitor 1 [K15619]
- Baiap3 (126487215): BAI1-associated protein 3 [K15621]
- Mlf1 (126504910): myeloid leukemia factor 1 [K15622]
- Ss18 (126512755): protein SSXT isoform X1 [K15623]
- Nupr1 (126488259): nuclear protein 1 isoform X1 [K15626]
- Aspscr1 (126500327): tether containing UBX domain for GLUT4 [K15627]
- 126513679: baculoviral IAP repeat-containing protein 2/3 [K16060]
- Birc2 (126513689): baculoviral IAP repeat-containing protein 2/3 [K16060]
- Hoxa10 (126509579): homeobox protein Hox-A10 isoform X1 [K17443]
- Id2 (126501354): DNA-binding protein inhibitor ID-2 isoform X1 [K17693]
- Dusp6 (126497504): dual specificity protein phosphatase 6 [K21946; EC 3.1.3.16, 3.1.3.48]
- Hoxa9 (126509580): homeobox protein Hox-A9 [K21950]
- Hoxa11 (126509596): homeobox protein Hox-A11 [K21951]
- Bcl11b (126509136): B-cell lymphoma/leukemia 11B [K22046]

Name of this pathway: Transcriptional misregulation in cancer - Alexandromys fortis (reed vole)
KEGG pathway mfot05202
Class: Human Diseases > Cancer: overview
